Organism: Phyllostachys heterocycla
Source: PlantRegMap (part 1 of 3)
Method: promoter scan with the factor's binding motif, no further support

Genes with the motif in their promoter (3867):
PH01000000G0240, PH01000000G0710, PH01000000G1880, PH01000000G4920, PH01000000G5190, PH01000000G5200, PH01000000G5430, PH01000000G6460, PH01000000G7050, PH01000001G0700, PH01000001G0800, PH01000001G1780, PH01000001G1960, PH01000001G3350, PH01000001G3620, PH01000001G4490, PH01000001G4890, PH01000002G0290, PH01000002G1270, PH01000002G2510, PH01000002G2620, PH01000002G3470, PH01000002G3590, PH01000002G4240, PH01000003G0060,
PH01000003G0190, PH01000003G0410, PH01000003G0910, PH01000003G0960, PH01000003G1900, PH01000003G2120, PH01000003G3290, PH01000003G3560, PH01000003G3570, PH01000003G3690, PH01000003G4150, PH01000004G0500, PH01000004G1020, PH01000004G1350, PH01000004G1580, PH01000004G1630, PH01000004G1720, PH01000004G1840, PH01000004G2870, PH01000004G3260, PH01000005G0140, PH01000005G0510, PH01000005G0680, PH01000005G0880, PH01000005G1220,
PH01000005G1450, PH01000005G1530, PH01000005G1660, PH01000005G1830, PH01000005G2010, PH01000005G2030, PH01000005G2200, PH01000005G2880, PH01000005G3140, PH01000006G0380, PH01000006G1030, PH01000006G2400, PH01000006G2600, PH01000006G3600, PH01000006G3670, PH01000007G0730, PH01000007G2850, PH01000007G3150, PH01000008G0920, PH01000008G1030, PH01000008G2080, PH01000008G2240, PH01000008G2470, PH01000008G2700, PH01000008G2800,
PH01000009G0150, PH01000009G0260, PH01000009G0840, PH01000009G1330, PH01000009G1900, PH01000009G2100, PH01000009G2140, PH01000009G2500, PH01000010G0110, PH01000010G0460, PH01000010G0740, PH01000010G1080, PH01000010G1220, PH01000010G1380, PH01000010G1410, PH01000010G2050, PH01000010G3140, PH01000011G0550, PH01000011G1210, PH01000011G1710, PH01000011G2080, PH01000011G2710, PH01000011G3060, PH01000012G0150, PH01000012G0240,
PH01000012G0420, PH01000012G0830, PH01000012G1090, PH01000012G1330, PH01000012G1560, PH01000012G1750, PH01000012G1880, PH01000012G2000, PH01000013G0130, PH01000013G1110, PH01000014G0030, PH01000014G0040, PH01000014G0130, PH01000014G0210, PH01000014G0220, PH01000014G0610, PH01000014G1200, PH01000014G1340, PH01000014G1630, PH01000014G2300, PH01000014G2660, PH01000015G2590, PH01000016G0560, PH01000016G0570, PH01000016G1150,
PH01000016G1870, PH01000017G0030, PH01000017G0080, PH01000017G0480, PH01000017G0720, PH01000017G1140, PH01000017G1950, PH01000018G0660, PH01000018G0750, PH01000018G0760, PH01000018G0810, PH01000018G0970, PH01000018G1890, PH01000018G1930, PH01000019G0160, PH01000019G0200, PH01000019G0310, PH01000019G0470, PH01000019G0870, PH01000019G0920, PH01000019G1310, PH01000019G1710, PH01000019G2160, PH01000020G0360, PH01000020G0500,
PH01000020G0530, PH01000020G0870, PH01000020G0900, PH01000020G1440, PH01000020G1500, PH01000020G2220, PH01000021G0300, PH01000021G0560, PH01000021G0780, PH01000021G1280, PH01000021G1500, PH01000021G2350, PH01000022G1000, PH01000022G1910, PH01000024G1190, PH01000024G1280, PH01000024G1360, PH01000024G1630, PH01000025G0260, PH01000025G0600, PH01000025G0810, PH01000025G1400, PH01000025G1710, PH01000025G2020, PH01000025G2120,
PH01000025G2240, PH01000026G0180, PH01000026G0230, PH01000026G0870, PH01000026G1350, PH01000026G1560, PH01000026G1630, PH01000026G1700, PH01000026G1860, PH01000027G0830, PH01000027G1900, PH01000028G1170, PH01000028G1230, PH01000028G1290, PH01000028G1320, PH01000028G1330, PH01000028G2600, PH01000029G0500, PH01000029G2070, PH01000030G1060, PH01000030G1780, PH01000032G0100, PH01000032G0410, PH01000032G0530, PH01000032G0710,
PH01000032G0820, PH01000032G1240, PH01000032G1420, PH01000032G1870, PH01000032G2010, PH01000033G0270, PH01000033G0840, PH01000034G1030, PH01000034G1060, PH01000034G1070, PH01000035G1280, PH01000035G1950, PH01000035G2060, PH01000035G2370, PH01000036G0260, PH01000036G0710, PH01000036G0740, PH01000036G0800, PH01000036G1260, PH01000036G1820, PH01000036G1830, PH01000037G0690, PH01000037G1240, PH01000037G1560, PH01000037G2010,
PH01000038G0560, PH01000038G1000, PH01000040G0490, PH01000040G0670, PH01000040G0880, PH01000040G1390, PH01000040G1760, PH01000040G2030, PH01000041G0200, PH01000041G0830, PH01000041G1140, PH01000041G1530, PH01000042G0620, PH01000042G0970, PH01000042G1430, PH01000042G1480, PH01000042G2200, PH01000042G2250, PH01000042G2280, PH01000043G0280, PH01000043G0500, PH01000043G0510, PH01000043G0870, PH01000043G1290, PH01000043G1330,
PH01000044G0140, PH01000044G0720, PH01000044G0750, PH01000044G0910, PH01000044G1050, PH01000044G1380, PH01000044G1500, PH01000044G1560, PH01000044G1710, PH01000044G1760, PH01000045G0150, PH01000045G0230, PH01000045G0540, PH01000045G0990, PH01000045G1050, PH01000045G1100, PH01000045G1190, PH01000045G1330, PH01000045G1340, PH01000045G2140, PH01000046G0020, PH01000046G0140, PH01000046G0310, PH01000046G0840, PH01000046G0980,
PH01000046G1870, PH01000047G0030, PH01000047G1080, PH01000047G1410, PH01000047G1520, PH01000047G1580, PH01000048G0400, PH01000048G0660, PH01000048G0790, PH01000048G0920, PH01000048G1300, PH01000048G1370, PH01000049G0050, PH01000049G0910, PH01000049G1070, PH01000049G1940, PH01000049G2050, PH01000049G2290, PH01000050G0850, PH01000050G0910, PH01000050G1490, PH01000050G1790, PH01000051G0980, PH01000052G0950, PH01000052G1410,
PH01000053G1080, PH01000053G1520, PH01000053G1650, PH01000054G0380, PH01000054G1090, PH01000054G1230, PH01000055G0870, PH01000055G0980, PH01000055G1030, PH01000055G1140, PH01000055G1560, PH01000055G2000, PH01000056G0160, PH01000056G1500, PH01000057G0060, PH01000057G0450, PH01000057G0860, PH01000057G1110, PH01000057G1260, PH01000057G2030, PH01000058G0270, PH01000058G0780, PH01000058G1000, PH01000058G1870, PH01000059G0180,
PH01000059G0270, PH01000059G0360, PH01000059G0480, PH01000059G2000, PH01000060G0730, PH01000060G0760, PH01000060G1060, PH01000060G1580, PH01000061G0800, PH01000061G0950, PH01000061G1340, PH01000061G1920, PH01000062G0230, PH01000062G0590, PH01000062G1630, PH01000063G0140, PH01000063G1180, PH01000063G1210, PH01000063G1910, PH01000064G0570, PH01000064G1590, PH01000064G2190, PH01000064G2200, PH01000065G0660, PH01000065G1130,
PH01000065G1770, PH01000066G0230, PH01000066G0660, PH01000066G1550, PH01000066G1880, PH01000067G0380, PH01000068G0730, PH01000068G1500, PH01000068G1550, PH01000069G0010, PH01000069G1630, PH01000069G1690, PH01000069G1800, PH01000070G0660, PH01000070G0720, PH01000070G1160, PH01000070G1270, PH01000070G1470, PH01000070G2000, PH01000071G0330, PH01000072G1090, PH01000072G1500, PH01000073G0360, PH01000073G1900, PH01000074G1000,
PH01000074G1160, PH01000074G1200, PH01000075G0580, PH01000075G1700, PH01000076G0280, PH01000076G0640, PH01000076G1860, PH01000077G0060, PH01000077G0200, PH01000077G0790, PH01000077G1000, PH01000077G1300, PH01000077G1310, PH01000077G1730, PH01000077G1790, PH01000078G0200, PH01000078G0210, PH01000078G0550, PH01000078G0680, PH01000078G1270, PH01000078G1380, PH01000078G1460, PH01000078G1590, PH01000078G2040, PH01000079G0350,
PH01000079G0360, PH01000079G0370, PH01000080G0040, PH01000080G1300, PH01000081G0220, PH01000081G0800, PH01000081G0810, PH01000081G0960, PH01000081G0970, PH01000081G1640, PH01000082G0090, PH01000082G0760, PH01000083G0260, PH01000083G1160, PH01000083G1190, PH01000083G1370, PH01000083G1380, PH01000083G1500, PH01000083G1700, PH01000084G1760, PH01000085G0310, PH01000085G0430, PH01000085G0840, PH01000085G1130, PH01000086G1530,
PH01000086G1780, PH01000087G0190, PH01000087G0220, PH01000087G0530, PH01000087G0720, PH01000087G1070, PH01000087G1080, PH01000087G1370, PH01000087G1380, PH01000087G1520, PH01000087G1560, PH01000089G0730, PH01000090G0190, PH01000090G1480, PH01000090G1720, PH01000091G0030, PH01000091G0950, PH01000091G1050, PH01000091G1160, PH01000092G0030, PH01000092G0290, PH01000093G0950, PH01000093G1530, PH01000093G1750, PH01000094G0530,
PH01000094G0930, PH01000094G1490, PH01000095G0530, PH01000095G0600, PH01000095G0830, PH01000096G0240, PH01000097G0110, PH01000098G0360, PH01000098G0370, PH01000098G1010, PH01000098G1600, PH01000098G1840, PH01000098G1880, PH01000099G1070, PH01000099G1730, PH01000101G0070, PH01000101G1190, PH01000101G1660, PH01000102G0110, PH01000102G0770, PH01000104G0210, PH01000104G0620, PH01000104G1110, PH01000104G1330, PH01000105G0910,
PH01000106G1290, PH01000106G1510, PH01000107G1170, PH01000107G1210, PH01000107G1720, PH01000108G0470, PH01000108G0790, PH01000108G1510, PH01000109G0730, PH01000109G0800, PH01000110G0570, PH01000110G0590, PH01000111G0230, PH01000111G1080, PH01000111G1390, PH01000111G1510, PH01000112G0050, PH01000112G0370, PH01000112G0960, PH01000113G0020, PH01000113G1130, PH01000113G1200, PH01000113G1280, PH01000113G1310, PH01000114G0300,
PH01000114G0970, PH01000114G1190, PH01000114G1290, PH01000115G0470, PH01000115G1320, PH01000115G1340, PH01000115G1430, PH01000116G1270, PH01000117G0120, PH01000117G1060, PH01000117G1170, PH01000117G1210, PH01000118G0180, PH01000118G0230, PH01000118G1190, PH01000120G0010, PH01000121G0390, PH01000121G0990, PH01000121G1030, PH01000121G1090, PH01000121G1170, PH01000122G0060, PH01000122G0670, PH01000122G0750, PH01000122G1280,
PH01000122G1450, PH01000122G1830, PH01000125G0440, PH01000125G0760, PH01000127G0420, PH01000127G0540, PH01000127G1010, PH01000127G1210, PH01000130G0880, PH01000130G1160, PH01000130G1470, PH01000131G0310, PH01000133G0200, PH01000133G0360, PH01000133G0580, PH01000133G0880, PH01000133G1110, PH01000133G1190, PH01000133G1420, PH01000134G0180, PH01000134G0410, PH01000134G0820, PH01000134G1300, PH01000135G0090, PH01000135G1340,
PH01000136G0790, PH01000136G1320, PH01000136G1390, PH01000136G1440, PH01000138G0440, PH01000138G0550, PH01000138G0640, PH01000138G1190, PH01000138G1440, PH01000139G0690, PH01000139G0770, PH01000139G0820, PH01000140G0490, PH01000140G0540, PH01000140G0560, PH01000140G0680, PH01000140G1080, PH01000140G1120, PH01000141G0120, PH01000141G0210, PH01000141G1400, PH01000142G0200, PH01000142G0500, PH01000142G0700, PH01000143G0210,
PH01000143G0390, PH01000144G0360, PH01000144G0700, PH01000144G1230, PH01000144G1240, PH01000144G1350, PH01000144G1380, PH01000144G1400, PH01000144G1430, PH01000144G1560, PH01000145G0030, PH01000145G0040, PH01000145G0150, PH01000145G0500, PH01000145G0550, PH01000145G0580, PH01000145G0880, PH01000145G1200, PH01000146G0460, PH01000147G0060, PH01000147G0200, PH01000147G0600, PH01000148G0280, PH01000150G0630, PH01000152G0320,
PH01000152G0760, PH01000153G0090, PH01000153G0790, PH01000154G0800, PH01000154G0910, PH01000154G1020, PH01000154G1070, PH01000154G1220, PH01000154G1520, PH01000155G0770, PH01000155G0900, PH01000155G1030, PH01000156G0590, PH01000156G0830, PH01000156G0910, PH01000157G0360, PH01000157G0610, PH01000157G0800, PH01000157G1340, PH01000157G1470, PH01000158G0440, PH01000158G0610, PH01000158G0660, PH01000158G0880, PH01000158G1050,
PH01000159G0310, PH01000159G0670, PH01000160G0390, PH01000160G0470, PH01000160G0790, PH01000161G0210, PH01000161G0840, PH01000162G0280, PH01000162G0860, PH01000162G1160, PH01000164G0110, PH01000164G0160, PH01000164G0270, PH01000164G0340, PH01000164G0500, PH01000164G1020, PH01000164G1160, PH01000165G0120, PH01000165G0160, PH01000165G0390, PH01000165G0660, PH01000165G1080, PH01000166G0300, PH01000166G0880, PH01000169G0330,
PH01000169G1060, PH01000170G0490, PH01000170G0600, PH01000170G0690, PH01000170G1350, PH01000171G0470, PH01000171G0860, PH01000171G1030, PH01000172G0370, PH01000173G0220, PH01000173G0500, PH01000173G0630, PH01000173G1070, PH01000173G1220, PH01000174G0100, PH01000174G0150, PH01000174G0270, PH01000174G1170, PH01000174G1260, PH01000175G0730, PH01000176G1160, PH01000177G0530, PH01000177G0570, PH01000177G1250, PH01000178G0170,
PH01000178G0310, PH01000178G1220, PH01000179G0300, PH01000179G0600, PH01000180G0930, PH01000181G0680, PH01000182G0560, PH01000182G1270, PH01000182G1450, PH01000183G0280, PH01000183G0330, PH01000183G0400, PH01000183G0780, PH01000183G1100, PH01000184G0930, PH01000185G0120, PH01000186G0040, PH01000186G0280, PH01000186G0960, PH01000186G1110, PH01000187G0970, PH01000190G1130, PH01000190G1320, PH01000190G1360, PH01000191G0390,
PH01000191G0680, PH01000191G0930, PH01000191G1290, PH01000191G1450, PH01000192G0010, PH01000192G0600, PH01000192G0830, PH01000194G0130, PH01000196G0550, PH01000197G0150, PH01000197G0530, PH01000197G1100, PH01000197G1150, PH01000197G1290, PH01000198G0020, PH01000198G0380, PH01000199G1040, PH01000201G0740, PH01000201G0980, PH01000204G0450, PH01000205G0190, PH01000205G0600, PH01000206G1060, PH01000206G1100, PH01000207G0010,
PH01000207G0700, PH01000207G0720, PH01000208G0100, PH01000208G0110, PH01000209G0210, PH01000209G0380, PH01000209G0820, PH01000210G0180, PH01000210G0450, PH01000210G0760, PH01000210G1190, PH01000211G0670, PH01000212G0170, PH01000212G0510, PH01000212G0710, PH01000213G0590, PH01000213G1410, PH01000213G1420, PH01000215G0070, PH01000215G0590, PH01000215G0710, PH01000215G0810, PH01000216G0690, PH01000216G0810, PH01000218G1110,
PH01000219G0350, PH01000219G0530, PH01000220G0050, PH01000222G0030, PH01000222G1200, PH01000222G1310, PH01000224G0470, PH01000224G1180, PH01000225G0190, PH01000225G0700, PH01000226G1000, PH01000227G0340, PH01000227G0430, PH01000227G0640, PH01000227G0690, PH01000227G1420, PH01000228G0970, PH01000228G1170, PH01000229G0260, PH01000230G0190, PH01000230G0880, PH01000231G0750, PH01000232G0130, PH01000233G0920, PH01000234G0950,
PH01000235G0100, PH01000235G0500, PH01000235G0680, PH01000235G0770, PH01000235G0970, PH01000236G0050, PH01000236G0490, PH01000236G0850, PH01000236G0970, PH01000236G1140, PH01000237G0420, PH01000237G0810, PH01000237G1180, PH01000238G0180, PH01000238G0530, PH01000238G0750, PH01000238G0930, PH01000239G1090, PH01000240G0370, PH01000241G0450, PH01000241G0710, PH01000242G0550, PH01000243G0010, PH01000243G0050, PH01000243G0230,
PH01000243G0480, PH01000243G0550, PH01000243G0600, PH01000243G0760, PH01000243G0870, PH01000243G1050, PH01000243G1340, PH01000244G0290, PH01000244G0450, PH01000244G0650, PH01000245G0160, PH01000245G0260, PH01000246G0240, PH01000246G0470, PH01000246G0580, PH01000246G1260, PH01000247G0580, PH01000247G0680, PH01000248G0210, PH01000250G0010, PH01000250G0470, PH01000250G0640, PH01000251G0130, PH01000252G0260, PH01000253G0060,
PH01000253G0550, PH01000253G0680, PH01000254G0150, PH01000254G0360, PH01000254G0720, PH01000255G0030, PH01000255G0800, PH01000255G1150, PH01000256G0200, PH01000256G0450, PH01000256G1170, PH01000257G0470, PH01000258G0170, PH01000258G0900, PH01000259G0350, PH01000259G0540, PH01000259G0680, PH01000259G1000, PH01000260G0160, PH01000260G0250, PH01000260G1030, PH01000260G1120, PH01000261G0290, PH01000261G0750, PH01000262G0160,
PH01000263G0980, PH01000264G0110, PH01000264G0460, PH01000264G1180, PH01000265G0420, PH01000265G0860, PH01000266G1030, PH01000266G1060, PH01000267G1130, PH01000267G1220, PH01000268G0120, PH01000268G0540, PH01000268G0950, PH01000271G0300, PH01000271G0310, PH01000271G0920, PH01000271G1000, PH01000272G0790, PH01000273G0940, PH01000273G0950, PH01000273G0960, PH01000274G0230, PH01000274G0680, PH01000276G0610, PH01000276G0820,
PH01000276G1300, PH01000278G0220, PH01000279G0220, PH01000280G0440, PH01000280G1000, PH01000280G1190, PH01000280G1220, PH01000283G0400, PH01000283G0440, PH01000283G0640, PH01000283G0810, PH01000284G0100, PH01000284G0220, PH01000284G0360, PH01000284G0380, PH01000284G0670, PH01000284G0800, PH01000285G0760, PH01000285G0870, PH01000286G0030, PH01000286G0050, PH01000286G0100, PH01000286G0140, PH01000286G0880, PH01000286G0990,
PH01000286G1030, PH01000287G0340, PH01000287G0920, PH01000287G1130, PH01000289G0120, PH01000289G0740, PH01000289G0870, PH01000289G1080, PH01000290G0360, PH01000290G0450, PH01000290G0580, PH01000290G1110, PH01000291G0150, PH01000291G0810, PH01000293G0050, PH01000293G0380, PH01000293G0420, PH01000293G0490, PH01000294G0480, PH01000294G0650, PH01000295G1040, PH01000296G1040, PH01000297G0530, PH01000297G0550, PH01000297G0620,
PH01000298G0410, PH01000298G0570, PH01000298G0820, PH01000299G0200, PH01000299G0430, PH01000299G0460, PH01000299G0600, PH01000300G0160, PH01000300G0250, PH01000300G0510, PH01000300G0580, PH01000300G1100, PH01000301G0990, PH01000303G0040, PH01000303G0350, PH01000303G1150, PH01000304G0250, PH01000304G0290, PH01000305G0300, PH01000306G0760, PH01000308G0440, PH01000308G0860, PH01000309G0170, PH01000309G0180, PH01000309G0200,
PH01000309G1160, PH01000311G0160, PH01000311G0430, PH01000311G0590, PH01000312G0430, PH01000312G0520, PH01000312G0990, PH01000312G1120, PH01000313G0530, PH01000313G0740, PH01000313G0880, PH01000313G1050, PH01000314G0470, PH01000314G0690, PH01000315G0560, PH01000316G0160, PH01000316G0340, PH01000317G0080, PH01000317G0520, PH01000319G0030, PH01000319G0220, PH01000320G0980, PH01000321G0310, PH01000321G0540, PH01000324G0670,
PH01000324G0960, PH01000325G0810, PH01000325G0830, PH01000325G0910, PH01000326G0320, PH01000326G0720, PH01000327G0330, PH01000327G0400, PH01000327G1110, PH01000328G0140, PH01000328G0460, PH01000328G0570, PH01000328G0650, PH01000328G0720, PH01000328G0890, PH01000328G0920, PH01000329G0030, PH01000329G1160, PH01000330G0880, PH01000331G0370, PH01000332G0150, PH01000332G0480, PH01000332G1220, PH01000333G0630, PH01000334G0280,
PH01000334G0560, PH01000337G0250, PH01000338G0490, PH01000339G0640, PH01000339G0810, PH01000340G1030, PH01000340G1150, PH01000341G0150, PH01000341G0610, PH01000341G0880, PH01000341G0890, PH01000343G0770, PH01000343G0850, PH01000343G0880, PH01000344G0120, PH01000345G0200, PH01000345G0750, PH01000346G0510, PH01000346G0560, PH01000346G0570, PH01000346G0830, PH01000346G0930, PH01000348G0200, PH01000349G0370, PH01000349G0920,
PH01000350G1030, PH01000352G0050, PH01000352G0790, PH01000352G1030, PH01000353G1080, PH01000353G1140, PH01000355G0340, PH01000355G0970, PH01000356G0040, PH01000356G0210, PH01000356G0310, PH01000356G0480, PH01000356G0520, PH01000356G0610, PH01000356G0620, PH01000356G0990, PH01000356G1080, PH01000356G1090, PH01000356G1260, PH01000357G0020, PH01000357G0170, PH01000357G0190, PH01000357G0230, PH01000357G0710, PH01000359G0930,
PH01000360G0640, PH01000360G1130, PH01000361G0580, PH01000361G0860, PH01000362G1120, PH01000362G1190, PH01000363G0160, PH01000363G0220, PH01000363G0710, PH01000364G0110, PH01000364G1120, PH01000365G0050, PH01000365G0260, PH01000365G0590, PH01000365G0830, PH01000365G1120, PH01000368G0660, PH01000369G0400, PH01000369G0580, PH01000369G0730, PH01000369G0770, PH01000370G0460, PH01000370G0980, PH01000370G1100, PH01000370G1160,
PH01000370G1210, PH01000371G0180, PH01000371G0350, PH01000371G0690, PH01000371G0700, PH01000371G0710, PH01000371G1040, PH01000373G0090, PH01000373G0150, PH01000374G1100, PH01000376G0170, PH01000377G0380, PH01000377G0950, PH01000378G0160, PH01000379G0980, PH01000379G0990, PH01000380G0250, PH01000381G0250, PH01000381G0910, PH01000382G0560, PH01000383G0120, PH01000383G0480, PH01000384G0600, PH01000384G0920, PH01000385G0220,
PH01000385G0250, PH01000385G0450, PH01000385G0640, PH01000386G0260, PH01000387G0450, PH01000388G0800, PH01000389G0590, PH01000389G0640, PH01000389G0830, PH01000390G0530, PH01000390G0850, PH01000391G0160, PH01000391G0300, PH01000391G0410, PH01000391G0510, PH01000392G0730, PH01000393G0300, PH01000393G0840, PH01000394G0450, PH01000395G0460, PH01000396G0430, PH01000397G0070, PH01000397G0370, PH01000397G0550, PH01000397G0940,
PH01000397G0970, PH01000399G0500, PH01000400G0580, PH01000401G0110, PH01000401G0200, PH01000401G0860, PH01000402G0010, PH01000402G0210, PH01000402G0340, PH01000402G0540, PH01000402G0860, PH01000402G1010, PH01000403G0910, PH01000404G0140, PH01000404G0720, PH01000406G0370, PH01000407G0170, PH01000407G0450, PH01000408G0010, PH01000408G0830, PH01000409G0530, PH01000409G0670, PH01000409G0780, PH01000410G0590, PH01000410G1040,
PH01000411G0500, PH01000412G0150, PH01000412G0320, PH01000413G0880, PH01000414G0490, PH01000415G1000, PH01000416G0980, PH01000417G0040, PH01000417G0840, PH01000417G1000, PH01000417G1050, PH01000418G0340, PH01000418G0440, PH01000418G0710, PH01000418G0950, PH01000421G0420, PH01000421G0900, PH01000422G0320, PH01000422G0480, PH01000423G0870, PH01000426G0500, PH01000426G0680, PH01000427G0010, PH01000427G0450, PH01000427G0800,
PH01000428G0740, PH01000428G0870, PH01000429G0230, PH01000429G0330, PH01000430G0050, PH01000430G0350, PH01000430G0600, PH01000431G0330, PH01000431G0850, PH01000431G0970, PH01000432G0200, PH01000432G0250, PH01000432G0390, PH01000432G0740, PH01000433G1000, PH01000434G0920, PH01000435G0560, PH01000435G0990, PH01000435G1020, PH01000436G0040, PH01000436G0350, PH01000436G0400, PH01000436G0710, PH01000437G0250, PH01000437G0630,
PH01000437G0690, PH01000437G0700, PH01000437G0910, PH01000438G0400, PH01000438G0420, PH01000438G0440, PH01000438G0880, PH01000439G0060, PH01000439G0610, PH01000439G0650, PH01000439G0840, PH01000441G0550, PH01000441G0590, PH01000443G0690, PH01000444G0400, PH01000444G0710, PH01000445G0400, PH01000445G0700, PH01000445G0760, PH01000447G0290, PH01000448G0300, PH01000448G0420, PH01000448G0740, PH01000450G0210, PH01000450G1030,
PH01000451G0380, PH01000455G0230, PH01000456G0120, PH01000456G0340, PH01000456G0450, PH01000457G0610, PH01000457G0960, PH01000458G0270, PH01000458G0690, PH01000458G0730, PH01000460G0610, PH01000460G0740, PH01000461G0040, PH01000461G0090, PH01000461G0290, PH01000461G0780, PH01000463G0810, PH01000463G0920, PH01000464G0270, PH01000465G0030, PH01000465G0610, PH01000465G0770, PH01000465G0860, PH01000466G0160, PH01000468G0380,
PH01000468G0490, PH01000468G0710, PH01000468G0770, PH01000469G0440, PH01000473G0150, PH01000473G0370, PH01000473G0390, PH01000474G0160, PH01000474G0570, PH01000475G0100, PH01000476G0060, PH01000478G0060, PH01000484G0010, PH01000484G0650, PH01000486G0140, PH01000486G0650, PH01000487G0320, PH01000489G0310, PH01000489G0400, PH01000490G0420, PH01000490G0700, PH01000490G0890, PH01000490G1060, PH01000491G0040, PH01000491G0110,
PH01000491G0570, PH01000492G0110, PH01000492G0220, PH01000494G0470, PH01000495G0210, PH01000495G0780, PH01000496G0690, PH01000498G0640, PH01000498G0710, PH01000499G0210, PH01000500G0550, PH01000501G0660, PH01000502G0110, PH01000502G0120, PH01000502G0320, PH01000502G0600, PH01000502G0660, PH01000502G0840, PH01000502G0910, PH01000503G0980, PH01000506G0090, PH01000506G0240, PH01000509G0640, PH01000509G0650, PH01000509G0810

Regulon: PH01000182G0630 targets
